Pathway: Cyanoamino acid metabolism - Flavonifractor plautii
KEGG pathway fpla00460
Organism: Flavonifractor plautii (Prokaryotes > Bacteria > Clostridia > Flavonifractor)
Projected from a reference pathway through KEGG orthologs, so not all of it need apply to this organism.
Class: Metabolism > Metabolism of other amino acids

Reactions:
L-Aspartate => L-Asparagine. ATP + L-Aspartate + Ammonia <=> AMP + Diphosphate + L-Asparagine (R00483, EC 6.3.1.1). Catalysed by aspartate--ammonia ligase: A4U99_02815.
L-Asparagine => L-Aspartate. L-Asparagine + H2O <=> L-Aspartate + Ammonia (R00485, EC 3.5.1.1). Catalysed by L-asparaginase: A4U99_05235.
Glycine <=> L-Serine. 5,10-Methylenetetrahydrofolate + Glycine + H2O <=> Tetrahydrofolate + L-Serine (R00945, EC 2.1.2.1). Catalysed by glycine hydroxymethyltransferase: glyA (A4U99_10235).
